Thiamine diphosphate biosynthesis in Paracoccus liaowanqingii

Class: Cofactor biosynthesis. Proteins placed by automatic annotation (unreviewed entries).

Member: thiazole synthase (EC 2.8.1.10). Genes: thiG (E4L95_16690, A0A4Z1CEI3)
  [ThiS sulfur-carrier protein]-C-terminal-Gly-aminoethanethioate + 2-iminoacetate + 1-deoxy-D-xylulose 5-phosphate = [ThiS sulfur-carrier protein]-C-terminal Gly-Gly + 2-[(2R,5Z)-2-carboxy-4-methylthiazol-5(2H)-ylidene]ethyl phosphate + 2 H2O + H(+) [RHEA:26297]
Other members. Genes: thiD (E4L95_16705, A0A4Z1CA83)
